EMBL GEMs Frankia casuarinae CcI3: Citric Acid Cycle
Organism: Frankia casuarinae CcI3
12 reactions and 17 genes.
The model file names no subsystems; reactions are grouped by the subsystem or pathway that their identifiers have in BiGG, VMH, KEGG or MetaCyc, so a group may be only a fragment of its pathway.

1. Oxoglutarate dehydrogenase (dihydrolipoamide S-succinyltransferase) (AKGDb), EC 2.3.1.61
   Coenzyme A + S Succinyldihydrolipoamide => Succinyl-CoA + Dihydrolipoamide  (cytosol)
   Genes: WP_011434532.1 or WP_011437520.1

2. Succinyl-CoA synthetase (ADP-forming) (SUCOAS), EC 6.2.1.5
   ATP + Coenzyme A + Succinate <=> ADP + Phosphate + Succinyl-CoA  (cytosol)
   Genes: WP_011435104.1 and WP_011435105.1

3. Fumarate reductase (FRD2)
   Fumarate + Menaquinol 8 => Menaquinone 8 + Succinate  (cytosol)
   Genes: WP_011435131.1 and WP_011435132.1 and WP_011435133.1 and WP_011435134.1

4. Fumarate reductase (FRD3), EC 1.3.99.1
   2-Demethylmenaquinol 8 + Fumarate => 2-Demethylmenaquinone 8 + Succinate  (cytosol)
   Genes: WP_011435131.1 and WP_011435132.1 and WP_011435133.1 and WP_011435134.1

5. Fumarase (FUM), EC 4.2.1.2
   Fumarate + H2O <=> L-Malate  (cytosol)
   Genes: WP_011438256.1

6. Malate dehydrogenase (MDH), EC 1.1.1.37
   L-Malate + Nicotinamide adenine dinucleotide <=> H+ + Nicotinamide adenine dinucleotide - reduced + Oxaloacetate  (cytosol)
   Genes: WP_011437820.1 or WP_083494856.1

7. Citrate synthase (CS), EC 2.3.3.3
   Acetyl-CoA + H2O + Oxaloacetate => Citrate + Coenzyme A + H+  (cytosol)
   Genes: WP_011434557.1 or WP_011434559.1

8. Aconitase (ACONT), EC 4.2.1.3
   Citrate <=> Isocitrate  (cytosol)
   Genes: WP_011435755.1

9. Isocitrate dehydrogenase (NADP) (ICDHyr), EC 1.1.1.42
   Isocitrate + Nicotinamide adenine dinucleotide phosphate <=> 2-Oxoglutarate + CO2 + Nicotinamide adenine dinucleotide phosphate - reduced  (cytosol)
   Genes: WP_011436619.1

10. 2 oxoglutarate decarboxylase (OXGDC), EC 4.1.1.71
   2-Oxoglutarate + H+ => CO2 + Succinic semialdehyde  (cytosol)
   Genes: WP_011438123.1

11. Citrate lyase (CITL), EC 4.1.3.6
   Citrate => Acetate + Oxaloacetate  (cytosol)
   Genes: WP_011437312.1

12. Succinate dehydrogenase (SUCD1), EC 1.3.5.1
   Flavin adenine dinucleotide reduced + Fumarate => Flavin adenine dinucleotide oxidized + Succinate  (cytosol)
   Genes: WP_011435131.1 and WP_011435132.1 and WP_011435133.1 and WP_011435134.1

Genes: WP_011435755.1, WP_011434532.1, WP_011437520.1, WP_011437312.1, WP_011434557.1, WP_011434559.1, WP_011435131.1, WP_011435132.1, WP_011435133.1, WP_011435134.1, WP_011438256.1, WP_011436619.1, WP_011437820.1, WP_083494856.1, WP_011438123.1, WP_011435104.1, WP_011435105.1